Pathway: Focal adhesion - Coregonus clupeaformis (lake whitefish) (part 2 of 2)
KEGG pathway cclu04510
Organism: Coregonus clupeaformis (lake whitefish) (Eukaryotes > Animals > Fishes > other Teleostei)
Genes are placed on KEGG's reference pathway by orthology. The organism may not use every step.

[Genes]
* 121544711: rho GTPase-activating protein 5-like [K13709]
* 121544787: rho-associated protein kinase 2 isoform X1 [K17388; EC 2.7.11.39]
* 121544935: thrombospondin-1 [K16857]
* 121544961: RAC-alpha serine/threonine-protein kinase isoform X1 [K04456; EC 2.7.11.1]
* 121544968: serine/threonine-protein kinase PAK 6-like isoform X1 [K05735; EC 2.7.11.1]
* 121545275: rho-related GTP-binding protein RhoA-A-like [K04513]
* 121545408: RAF proto-oncogene serine/threonine-protein kinase isoform X1 [K04366; EC 2.7.11.1]
* 121545426: collagen type IX alpha [K08131]
* 121545449: collagen type II alpha [K19719]
* 121545495: rho-related GTP-binding protein RhoA-B [K04513]
* 121545524: myosin light chain kinase 2, skeletal/cardiac muscle [K00907; EC 2.7.11.18]
* 121545542: rho-related GTP-binding protein RhoA-C [K04513]
* 121545645: cell division control protein 42 homolog isoform X1 [K04393]
* 121545693: Ras-related protein Rap-1A [K04353]
* 121545734: integrin alpha-5 [K06484]
* 121545784: proto-oncogene tyrosine-protein kinase Src-like isoform X1 [K05704; EC 2.7.10.2]
* 121546030: laminin, beta 2 [K06243]
* elk1 (121546065): ETS domain-containing protein Elk-3 isoform X1 [K04375]
* lama5 (121546164): laminin subunit alpha-5 isoform X1 [K06240]
* 121546234: platelet derived growth factor C/D [K05450]
* 121546268: laminin, beta 1 [K05636]
* 121546640: filamin-A [K04437]
* 121547071: mitogen-activated protein kinase 8 isoform X1 [K04440; EC 2.7.11.24]
* 121547217: 3-phosphoinositide-dependent protein kinase 1-like isoform X1 [K06276; EC 2.7.11.1]
* 121547337: phosphatidylinositol 3,4,5-trisphosphate 3-phosphatase and dual-specificity protein phosphatase PTEN isoform X1 [K01110; EC 3.1.3.16, 3.1.3.48, 3.1.3.67]
* itgb4 (121547414): integrin beta-4 isoform X1 [K06525]
* rac3b (121547550): ras-related C3 botulinum toxin substrate 3b isoform X1 [K07861]
* 121547551: ras-related C3 botulinum toxin substrate 1 [K04392]
* col1a1b (121547583): collagen, type I, alpha 1b [K06236]
* akt3a (121547648): RAC-gamma serine/threonine-protein kinase [K04456; EC 2.7.11.1]
* 121547672: integrin alpha 9 [K06585]
* 121547742: vinculin [K05700]
* vegfc (121547775): vascular endothelial growth factor C [K05449]
* 121547954: chondroadherin [K06248]
* itga11a (121548168): integrin alpha-11a isoform X1 [K06587]
* 121548320: myosin light chain kinase 3-like isoform X1 [K00907; EC 2.7.11.18]
* thbs1b (121548536): thrombospondin-1 [K16857]
* 121548589: serine/threonine-protein phosphatase PP1-beta catalytic subunit-like isoform X1 [K06269; EC 3.1.3.16]
* 121548702: serine/threonine-protein kinase PAK 5-like isoform X2 [K05736; EC 2.7.11.1]
* 121548842: vascular endothelial growth factor A-A isoform X1 [K05448]
* 121548848: RAC-alpha serine/threonine-protein kinase-like isoform X1 [K04456; EC 2.7.11.1]
* 121548857: G1/S-specific cyclin-D2 [K10151]
* 121548967: insulin-like growth factor I isoform X1 [K05459]
* lama2 (121548977): laminin subunit alpha-2 [K05637]
* 121549004: tyrosine-protein kinase Fyn isoform X1 [K05703; EC 2.7.10.2]
* 121549005: laminin, alpha 4 [K06241]
* 121549116: rho-associated protein kinase 2-like isoform X1 [K17388; EC 2.7.11.39]
* 121549646: melanoma receptor tyrosine-protein kinase isoform X1 [K04361; EC 2.7.10.1]
* 121549659: laminin, alpha 1/2 [K05637]
* 121549714: hepatocyte growth factor [K05460]
* 121549844: LOW QUALITY PROTEIN: vascular endothelial growth factor receptor 1-like [K05096; EC 2.7.10.1]
* 121549890: apoptosis regulator Bcl-2 [K02161]
* 121549945: integrin beta-1-like isoform X1 [K05719]
* 121550020: myosin regulatory light chain 12 [K12757]
* vav3a (121550091): guanine nucleotide exchange factor VAV [K05730]
* 121550195: Rap guanine nucleotide exchange factor 1 [K06277]
* 121550334: mitogen-activated protein kinase 1 [K04371; EC 2.7.11.24]
* 121550483: collagen type I alpha [K06236]
* 121550645: myosin regulatory light chain 10 [K12756]
* 121550680: serine/threonine-protein phosphatase PP1-gamma catalytic subunit A [K06269; EC 3.1.3.16]
* 121550741: collagen type VI alpha [K06238]
* 121550967: paxillin isoform X2 [K05760]
* 121550999: epithelial membrane protein 1 [K26255]
* 121551047: ras-related C3 botulinum toxin substrate 2 [K07860]
* 121551130: 3-phosphoinositide-dependent protein kinase 1-like [K06276; EC 2.7.11.1]
* 121551186: actin beta/gamma 1 [K05692]
* 121551187: actin beta/gamma 1 [K05692]
* 121551198: integrin alpha 2B [K06476]
* 121551381: ras-related C3 botulinum toxin substrate 1-like isoform X1 [K04392]
* 121551449: ras-related C3 botulinum toxin substrate 3-like [K07861]
* 121551465: protein kinase C alpha type-like [K02677; EC 2.7.11.13]
* 121551561: myosin regulatory light chain 9 [K12755]
* 121551681: myosin light chain kinase, smooth muscle isoform X1 [K00907; EC 2.7.11.18]
* 121551727: integrin alpha 3 [K06482]
* 121551734: myosin light chain kinase, smooth muscle isoform X1 [K00907; EC 2.7.11.18]
* 121551784: platelet-derived growth factor subunit A [K04359]
* 121551859: platelet-derived growth factor subunit A [K04359]
* 121552072: thrombospondin-1 [K16857]
* 121552085: laminin, alpha 4 [K06241]
* 121552094: serine/threonine-protein phosphatase PP1-beta catalytic subunit [K06269; EC 3.1.3.16]
* 121552157: laminin, alpha 1/2 [K05637]
* 121552196: RAC-alpha serine/threonine-protein kinase isoform X1 [K04456; EC 2.7.11.1]
* 121552308: serine/threonine-protein kinase PAK 5-like isoform X1 [K05736; EC 2.7.11.1]
* 121552451: integrin alpha 6 [K06485]
* 121552529: rho-associated protein kinase 2 [K17388; EC 2.7.11.39]
* 121552628: serine/threonine-protein kinase PAK 6-like [K05735; EC 2.7.11.1]
* 121552720: placenta growth factor [K16859]
* 121552827: vascular endothelial growth factor A-A isoform X1 [K05448]
* 121552964: tyrosine-protein kinase Fyn [K05703; EC 2.7.10.2]
* 121553311: mitogen-activated protein kinase 8 isoform X1 [K04440; EC 2.7.11.24]
* 121553556: thrombospondin-2-like [K04659]
* 121553788: phosphatidylinositol 3,4,5-trisphosphate 3-phosphatase and dual-specificity protein phosphatase PTEN isoform X1 [K01110; EC 3.1.3.16, 3.1.3.48, 3.1.3.67]
* 121553840: Ras-related protein Rap-1B [K07836]
* 121553916: guanine nucleotide exchange factor VAV [K05730]
* 121553960: platelet-derived growth factor subunit A [K04359]
* col9a1b (121554062): collagen, type IX, alpha 1b [K08131]
* 121554074: growth factor receptor-bound protein 2 [K04364]
* 121554194: collagen type IV alpha [K06237]
* 121554196: collagen type IV alpha [K06237]
* 121554298: serine/threonine-protein phosphatase PP1-beta catalytic subunit [K06269; EC 3.1.3.16]
* badb (121554365): BCL2 associated agonist of cell death b [K02158]
* 121554634: glycogen synthase kinase-3 beta isoform X1 [K03083; EC 2.7.11.26]
* fn1a (121554856): fibronectin 1a isoform X1 [K05717]
* 121554908: thrombospondin-2-like isoform X1 [K04659]
* 121554961: integrin beta-5 isoform X1 [K06588]
* 121555107: integrin alpha 4 [K06483]
* 121555201: integrin alpha-V [K06487]
* 121555339: calpain-2 [K03853; EC 3.4.22.53]
* 121555650: insulin-like growth factor 1 receptor [K05087; EC 2.7.10.1]
* 121555849: ras-related C3 botulinum toxin substrate 2 isoform X1 [K07860]
* 121555926: integrin alpha 4 [K06483]
* 121555985: actin, cytoplasmic 1 [K05692]
* flt4 (121555994): vascular endothelial growth factor receptor 3 isoform X1 [K05097; EC 2.7.10.1]
* 121556107: vascular endothelial growth factor receptor 3-like [K05097; EC 2.7.10.1]
* 121556339: parvin [K06275]
* 121556391: LOW QUALITY PROTEIN: serine/threonine-protein kinase B-raf [K04365; EC 2.7.11.1]
* 121556473: protein kinase C alpha type-like [K19663; EC 2.7.11.13]
* 121556826: collagen type IV alpha [K06237]
* 121557030: protein kinase C beta type isoform X1 [K19662; EC 2.7.11.13]
* prkcab (121557105): protein kinase C alpha type [K02677; EC 2.7.11.13]
* 121557115: ras-related C3 botulinum toxin substrate 1-like isoform X1 [K04392]
* 121557202: epithelial membrane protein 2 [K26256]
* 121557518: tenascin [K06252]
* 121557560: LOW QUALITY PROTEIN: actin, cytoplasmic 1 [K05692]
* 121557697: G1/S-specific cyclin-D1 [K04503]
* 121557798: integrin beta-3 [K06493]
* zgc:158659 (121557873): phosphatidylinositol 4,5-bisphosphate 3-kinase catalytic subunit alpha isoform [K00922; EC 2.7.1.153]
* emp1a (121557917): epithelial membrane protein 1 [K26255]
* 121558055: platelet derived growth factor C/D [K05450]
* 121558449: baculoviral IAP repeat-containing protein 2/3 [K16060]
* 121558635: vasodilator-stimulated phosphoprotein [K06274]
* 121559477: parvin [K06275]
* 121559716: baculoviral IAP repeat-containing protein 2/3 [K16060]
* vwf (121559862): von Willebrand factor [K03900]
* 121560279: rho GTPase-activating protein 35 [K05732]
* 121560771: myosin light chain kinase, smooth muscle-like isoform X1 [K00907; EC 2.7.11.18]
* 121561289: collagen type IX alpha [K08131]
* 121561893: protein kinase C beta type-like [K19662; EC 2.7.11.13]
* 121562070: epithelial membrane protein 2 [K26256]
* vegfd (121562338): vascular endothelial growth factor D [K05449]
* 121562597: collagen type VI alpha [K06238]
* 121563139: C-crk adapter molecule crk [K04438]
* 121563319: dedicator of cytokinesis protein 1-like isoform X1 [K13708]
* 121564090: alpha-actinin-4 isoform X1 [K05699]
* 121564220: LOW QUALITY PROTEIN: serine/threonine-protein kinase PAK 4-like [K05734; EC 2.7.11.1]
* 121566596: vitronectin [K06251]
* 121566901: phosphatidylinositol 4,5-bisphosphate 3-kinase catalytic subunit beta isoform [K00922; EC 2.7.1.153]
* akt2 (121566954): RAC-beta serine/threonine-protein kinase [K04456; EC 2.7.11.1]
* 121566955: integrin-linked protein kinase [K06272; EC 2.7.11.1]
* 121567272: collagen type IV alpha [K06237]
* 121567386: rho GTPase-activating protein 35 [K05732]
* 121567460: C-crk adapter molecule crk [K04438]
* 121567522: alpha-actinin-4 isoform X1 [K05699]
* 121567529: serine/threonine-protein kinase PAK 4 [K05734; EC 2.7.11.1]
* pdpk1b (121567611): 3-phosphoinositide-dependent protein kinase 1 [K06276; EC 2.7.11.1]
* 121567694: phosphatidylinositol 4,5-bisphosphate 3-kinase catalytic subunit beta isoform-like isoform X1 [K00922; EC 2.7.1.153]
* 121567780: RAC-beta serine/threonine-protein kinase [K04456; EC 2.7.11.1]
* 121567784: integrin-linked protein kinase-like [K06272; EC 2.7.11.1]
* 121567801: platelet derived growth factor C/D [K05450]
* 121567877: serine/threonine-protein kinase PAK 1 [K04409; EC 2.7.11.1]
* itga3b (121567983): integrin alpha-3b [K06482]
* 121568036: vasodilator-stimulated phosphoprotein [K06274]
* 121568165: vitronectin [K06251]
* 121568268: vinculin [K05700]
* 121568416: mitogen-activated protein kinase 8 isoform X1 [K04440; EC 2.7.11.24]
* 121568463: integrin beta 4 [K06525]
* 121568699: actin beta/gamma 1 [K05692]
* mylpfa (121568907): myosin light chain, phosphorylatable, fast skeletal muscle a [K12758]
* 121568933: G1/S-specific cyclin-D2 [K10151]
* 121568940: ras-related C3 botulinum toxin substrate 2 isoform X1 [K07860]
* 121568955: serine/threonine-protein phosphatase alpha-2 isoform [K06269; EC 3.1.3.16]
* 121568978: LOW QUALITY PROTEIN: growth factor receptor-bound protein 2 [K04364]
* 121568997: epithelial membrane protein 1 [K26255]
* 121569118: 3-phosphoinositide-dependent protein kinase 1-like [K06276; EC 2.7.11.1]
* 121569181: laminin, alpha 1/2 [K05637]
* 121569195: melanoma receptor tyrosine-protein kinase-like [K04361; EC 2.7.10.1]
* 121569203: apoptosis regulator Bcl-2 [K02161]
* 121569251: vascular endothelial growth factor receptor 1 isoform X1 [K05096; EC 2.7.10.1]
* 121569363: guanine nucleotide exchange factor VAV [K05730]
* 121569533: serine/threonine-protein phosphatase alpha-2 isoform-like [K06269; EC 3.1.3.16]
* 121569604: integrin beta-3-like [K06493]
* 121569686: collagen type I alpha [K06236]
* 121569695: integrin alpha 3 [K06482]
* 121569719: integrin alpha 2B [K06476]
* 121569889: myosin regulatory light chain 12 [K12757]
* 121569982: ras-related C3 botulinum toxin substrate 3-like [K07861]
* 121570010: integrin beta-1 isoform X1 [K05719]
* 121570080: integrin alpha 8 [K06584]
* thbs3a (121570083): thrombospondin-3a [K04659]
* 121570386: G1/S-specific cyclin-D2 [K10151]
* 121570941: phosphatidylinositol 3,4,5-trisphosphate 3-phosphatase and dual-specificity protein phosphatase PTEN-like isoform X2 [K01110; EC 3.1.3.16, 3.1.3.48, 3.1.3.67]
* 121571124: serine/threonine-protein phosphatase PP1-beta catalytic subunit-like [K06269; EC 3.1.3.16]
* 121571247: Bcl-2-antagonist of cell death [K02158]
* col4a5 (121571274): collagen alpha-5(IV) chain isoform X1 [K06237]
* 121571275: collagen type IV alpha [K06237]
* 121571554: cell division control protein 42 homolog [K04393]
* 121571613: collagen type IV alpha [K06237]
* 121571614: collagen type IV alpha [K06237]
* 121571637: glycogen synthase kinase-3 beta isoform X1 [K03083; EC 2.7.11.26]
* 121571839: focal adhesion kinase 1 isoform X1 [K05725; EC 2.7.10.2]
* 121571952: collagen type IX alpha [K08131]
* 121571986: tenascin [K06252]
* 121572030: collagen type IX alpha [K08131]
* erbb2 (121572082): receptor tyrosine-protein kinase erbB-2 [K05083; EC 2.7.10.1]
* mylpfb (121572092): myosin light chain, phosphorylatable, fast skeletal muscle b [K12758]
* 121572093: collagen type I alpha [K06236]
* 121572273: integrin beta 8 [K06591]
* 121572329: calpain-2 [K03853; EC 3.4.22.53]
* capn8 (121572330): calpain-8 [K03853; EC 3.4.22.53]
* 121572343: serine/threonine-protein phosphatase alpha-2 isoform [K06269; EC 3.1.3.16]
* 121572356: son of sevenless [K03099]
* 121572445: thrombospondin-3a [K04659]
* 121573328: G1/S-specific cyclin-D1 [K04503]
* 121573366: transcription factor AP-1-like [K04448]
* mapk10 (121573400): mitogen-activated protein kinase 10 isoform X1 [K04440; EC 2.7.11.24]
* 121573424: SHC-transforming protein 3 [K17448]
* 121573452: phosphatidylinositol 4-phosphate 5-kinase type-1 beta [K00889; EC 2.7.1.68]
* 121573483: integrin alpha 2 [K06481]
* 121573486: integrin alpha 1 [K06480]
* 121573517: thrombospondin-4-B [K04659]
* 121573612: thrombospondin-4-B-like [K04659]
* 121573672: rho GTPase-activating protein 35 [K05732]
* 121573992: vasodilator-stimulated phosphoprotein [K06274]
* 121574739: integrin alpha 7 [K06583]
* col2a1b (121574808): collagen, type II, alpha 1b isoform X1 [K19719]
* 121574894: Ras-related protein Rap-1A [K04353]
* 121575057: caveolin-2 isoform X1 [K12958]
* 121575091: paxillin-like isoform X1 [K05760]
* 121575215: caveolin-3 [K12959]
* 121575218: caveolin-2 isoform X1 [K12958]
* 121575268: integrin beta 7 [K06590]
* 121575328: cell division control protein 42 homolog isoform X1 [K04393]
* 121575423: laminin, beta 3 [K06244]
* 121575450: transforming protein RhoA-like [K04513]
* 121575529: myosin regulatory light chain 9 [K12755]
* 121575543: integrin alpha-5-like [K06484]
* 121575593: proto-oncogene tyrosine-protein kinase Src-like isoform X1 [K05704; EC 2.7.10.2]
* 121575877: caveolin-3 [K12959]
* 121575888: myosin regulatory light chain 2 [K10351]
* 121576053: vinculin [K05700]
* 121576390: GTPase HRas [K02833]
* 121576578: hepatocyte growth factor [K05460]
* 121576603: Ras-specific guanine nucleotide-releasing factor 1 [K04349]
* 121576615: talin [K06271]
* 121576630: insulin-like growth factor 1 receptor [K05087; EC 2.7.10.1]
* 121576652: breast cancer anti-estrogen resistance 1 [K05726]
* 121576787: phosphatidylinositol 4-phosphate 5-kinase type-1 gamma isoform X1 [K00889; EC 2.7.1.68]
* 121576864: cartilage oligomeric matrix protein [K04659]
* 121576870: phosphatidylinositol 3-kinase regulatory subunit gamma-like [K02649]
* 121576900: laminin, beta 1 [K05636]
* 121576901: laminin, beta 4 [K06245]
* 121576923: parvin [K06275]
* 121576945: G1/S-specific cyclin-D2 [K10151]
* 121577046: G1/S-specific cyclin-D1 [K04503]
* 121577098: reelin [K06249; EC 3.4.21.-]
* pdgfba (121577401): putative uncharacterized protein DDB_G0291608 isoform X1 [K17386]
* 121577578: caveolin-3 [K12959]
* 121577599: ras-related C3 botulinum toxin substrate 1 [K04392]
* 121577608: ras-related C3 botulinum toxin substrate 3-like isoform X1 [K07861]
* 121577627: integrin beta 7 [K06590]
* 121577651: G1/S-specific cyclin-D3 [K10152]
* cdc42 (121577683): cell division control protein 42 homolog [K04393]
* 121577764: paxillin-like isoform X1 [K05760]
* 121577829: collagen type I alpha [K06236]
* flnba (121577861): filamin-B [K27392]
* 121577953: integrin alpha 7 [K06583]
* 121577956: collagen type II alpha [K19719]
* 121577962: proto-oncogene tyrosine-protein kinase Src isoform X1 [K05704; EC 2.7.10.2]
* 121578017: integrin alpha-5 [K06484]
* lamb3 (121578081): laminin subunit beta-3 [K06244]
* 121578110: transforming protein RhoA-like [K04513]
* 121578167: caveolin-2-like isoform X1 [K12958]
* 121578210: integrin alpha 9 [K06585]
* 121578369: rho-related GTP-binding protein RhoA-D [K04513]
* 121578376: Ras-related protein Rap-1A [K04353]
* 121578516: caveolin-2-like [K12958]
* 121578563: myosin regulatory light chain 2 [K10351]
* 121578917: LOW QUALITY PROTEIN: dedicator of cytokinesis protein 1 [K13708]
* 121578998: insulin-like growth factor I isoform X1 [K05459]
* 121579393: myosin regulatory light chain 10 [K12756]
* 121579525: serine/threonine-protein kinase PAK 3-like isoform X1 [K05733; EC 2.7.11.1]
* 121579656: platelet-derived growth factor receptor beta [K05089; EC 2.7.10.1]
* 121579671: RAC-beta serine/threonine-protein kinase [K04456; EC 2.7.11.1]
* vtnb (121579750): vitronectin b [K06251]
* 121579850: platelet-derived growth factor receptor beta isoform X1 [K05089; EC 2.7.10.1]
* 121579982: rho GTPase-activating protein 35-like [K05732]
* 121580122: vasodilator-stimulated phosphoprotein [K06274]
* tln2a (121580243): talin-2a isoform X1 [K06271]
* 121580261: vascular endothelial growth factor C/D [K05449]
* 121580529: collagen type VI alpha [K06238]
* 121580530: collagen type VI alpha [K06238]
* 121580572: calpain-2 [K03853; EC 3.4.22.53]
* 121580628: collagen type IV alpha [K06237]
* 121580629: collagen type IV alpha [K06237]
* 121580650: calpain-2 [K03853; EC 3.4.22.53]
* 121580697: phosphatidylinositol 4,5-bisphosphate 3-kinase catalytic subunit alpha isoform [K00922; EC 2.7.1.153]
* 121580765: phosphatidylinositol 3-kinase regulatory subunit gamma-like [K02649]
* 121580866: integrin beta-1 [K05719]
* 121580899: laminin, gamma 1 [K05635]
* 121580913: tenascin [K06252]
* 121580915: tenascin [K06252]
* 121580986: laminin, alpha 3/5 [K06240]
* 121581060: rho-associated protein kinase 1 isoform X1 [K04514; EC 2.7.11.39]
* 121581068: epidermal growth factor receptor [K04361; EC 2.7.10.1]
* 121581081: transcription factor AP-1 [K04448]
* 121581087: phosphatidylinositol 3-kinase regulatory subunit gamma [K02649]
* 121581162: phosphatidylinositol 4-phosphate 5-kinase type-1 gamma-like isoform X1 [K00889; EC 2.7.1.68]
* 121581175: integrin alpha 6 [K06485]
* 121581322: myosin light chain kinase family member 4-like [K00907; EC 2.7.11.18]
* 121581498: laminin, gamma 2 [K06246]
* 121581520: apoptosis regulator Bcl-2 [K02161]
* 121581862: myosin regulatory light chain 7 [K12754]
* tln1 (121581967): talin-1 isoform X1 [K06271]
* rapgef1b (121582093): rap guanine nucleotide exchange factor 1b [K06277]
* 121582329: myosin light chain kinase 3-like isoform X1 [K00907; EC 2.7.11.18]
* 121582444: guanine nucleotide exchange factor VAV [K05730]
* 121582535: phosphatidylinositol 4-phosphate 5-kinase type-1 beta-like isoform X1 [K00889; EC 2.7.1.68]
* 121582565: C-crk adapter molecule crk [K04438]
* 121582619: phosphatidylinositol 3-kinase regulatory subunit alpha-like isoform X1 [K02649]
* tnca (121582620): tenascin isoform X1 [K06252]
* 121582702: laminin, gamma 3 [K06247]
* 121582728: SHC-transforming protein 3 [K17448]
* 121582737: mitogen-activated protein kinase 10 isoform X1 [K04440; EC 2.7.11.24]
* 121582816: thrombospondin-4-B [K04659]
* itga1 (121582839): integrin alpha-1 [K06480]
* 121582841: integrin alpha 2 [K06481]
* 121583133: myosin regulatory light chain 5 [K12753]
* 121583151: transcription factor AP-1-like [K04448]
* 121583627: fast skeletal myosin light chain 2 [K12758]
* 121584284: integrin alpha 2 [K06481]
* 121584339: mitogen-activated protein kinase 1 [K04371; EC 2.7.11.24]
* 121584508: Rap guanine nucleotide exchange factor 1 [K06277]
* 121584610: phosphatidylinositol 3-kinase regulatory subunit alpha [K02649]
* 121584736: serine/threonine-protein phosphatase PP1-gamma catalytic subunit A [K06269; EC 3.1.3.16]
* 121584746: proline-rich protein 12 isoform X1 [K05760]
* 121584944: thrombospondin-4-B [K04659]
* 121584955: phosphatidylinositol 4-phosphate 5-kinase type-1 beta [K00889; EC 2.7.1.68]
* 121585060: tenascin [K06252]
* 121585088: myosin regulatory light chain 7 [K12754]
* 121585395: integrin alpha 8 [K06584]
* 121585832: phosphatidylinositol 4-phosphate 5-kinase type-1 alpha-like [K00889; EC 2.7.1.68]
* col1a2 (121585876): collagen alpha-2(I) chain isoform X1 [K06236]
* 121585972: thrombospondin-3b-like [K04659]
* 121586201: cell division control protein 42 homolog [K04393]
* 121586219: zyxin [K06273]
* 121586289: phosphatidylinositol 4-phosphate 5-kinase type-1 alpha [K00889; EC 2.7.1.68]
* 121586431: cell division control protein 42 homolog [K04393]
* 121586474: tenascin [K06252]
* 121586522: collagen type IX alpha [K08131]
* itgb8 (121586640): integrin beta-8 [K06591]
* 121586677: collagen type IX alpha [K08131]
* 121586778: focal adhesion kinase 1-like isoform X1 [K05725; EC 2.7.10.2]
* 121587361: filamin-A [K04437]
* 121587443: serine/threonine-protein kinase PAK 2-like isoform X1 [K04410; EC 2.7.11.1]
* 123480947: LOW QUALITY PROTEIN: serine/threonine-protein kinase B-raf-like [K04365; EC 2.7.11.1]
* 123481345: integrin beta-3-like [K06493]
* akt3b (123481415): RAC-gamma serine/threonine-protein kinase [K04456; EC 2.7.11.1]
* 123481432: growth factor receptor-bound protein 2-like [K04364]
* 123481437: son of sevenless [K03099]
* 123483290: protein kinase C alpha type-like isoform X1 [K02677; EC 2.7.11.13]
* 123483533: serine/threonine-protein kinase PAK 1-like isoform X1 [K04409; EC 2.7.11.1]
* 123484508: integrin alpha 10 [K06586]
* 123484545: calpain-2 [K03853; EC 3.4.22.53]
* 123486098: collagen type IX alpha [K08131]
* 123487223: actin, cytoplasmic 1-like [K05692]
* 123491201: growth factor receptor-bound protein 2-like [K04364]
* 123491220: mitogen-activated protein kinase 1-like [K04371; EC 2.7.11.24]
* 123491527: thrombospondin-3b-like [K04659]
* 123492215: C-crk adapter molecule crk [K04438]

[Compounds on the reference map, across all species]
1-Phosphatidyl-D-myo-inositol 4,5-bisphosphate; Phosphatidylinositol-3,4,5-trisphosphate

[Related pathways]
* MAPK signaling pathway; Cytokine-cytokine receptor interaction; Phosphatidylinositol signaling system; Cell cycle; Wnt signaling pathway; ECM-receptor interaction; Regulation of actin cytoskeleton
